A KEGG organism pathway
Organism: Corynebacterium humireducens (Prokaryotes > Bacteria > Actinomycetota > Corynebacterium)
Projected from a reference pathway through KEGG orthologs, so not all of it need apply to this organism.

Reactions
4-Methylbenzyl alcohol => p-Tolualdehyde. 4-Methylbenzyl alcohol + NAD+ <=> p-Tolualdehyde + NADH + H+ (R05282, EC 1.1.1.90). Catalysed by aryl-alcohol dehydrogenase: B842_10145.
2-Methylbenzyl alcohol => 2-Methylbenzaldehyde. 2-Methylbenzyl alcohol + NAD+ <=> 2-Methylbenzaldehyde + NADH + H+ (R05348, EC 1.1.1.90). Catalysed by aryl-alcohol dehydrogenase: B842_10145.
3-Methylbenzyl alcohol => 3-Methylbenzaldehyde. 3-Methylbenzyl alcohol + NAD+ <=> 3-Methylbenzaldehyde + NADH + H+ (R05347, EC 1.1.1.90). Catalysed by aryl-alcohol dehydrogenase: B842_10145.

Name of this pathway: Xylene degradation - Corynebacterium humireducens
KEGG pathway chm00622
Class: Metabolism > Xenobiotics biodegradation and metabolism
